Vitamin B12 metabolism in Corynebacterium ihumii GD7
Subsystem of AGORA2 Corynebacterium ihumii GD7, a genome-scale metabolic model of Corynebacterium ihumii GD7, version 2.01. It holds 11 reactions and 3 genes.

reaction | equation | compartment | EC | gene rule | PMID
CBIAT: Cobinamide adenyltransferase | ATP + Cobinamide + H+ <=> Adenosyl cobinamide + triphosphate(5-) | cytosol | 2.5.1.17 | - | -
ADOCBIK: Adenosyl cobinamide kinase | Adenosyl cobinamide + ATP => Adenosyl cobinamide phosphate + ADP + H+ | cytosol | 2.7.1.156 | - | -
ACBIPGT: Adenosyl cobinamide phosphate guanyltransferase | Adenosyl cobinamide phosphate + GTP + H+ => Adenosine-GDP-cobinamide + Diphosphate | cytosol | 2.7.1.156 | - | -
ADOCBLS: Adenosylcobalamin 5-phosphate synthase | Adenosine-GDP-cobinamide + N1-(alpha-D-ribosyl)-5,6-dimethylbenzimidazole => Adenosylcobalamin + GMP + H+ | cytosol | 3.1.3.73 | - | -
CPPPGO2: Oxygen Independent coproporphyrinogen-III oxidase | 2 S-Adenosyl-L-methionine + Coproporphyrinogen III => 2 CO2 + 2 5-Deoxyadenosine + 2 L-methionine + Protoporphyrinogen IX | cytosol | 1.3.99.22 | - | -
RZ5PP: alpha-ribazole 5-phosphate phosphatase | N1-(5-Phospho-alpha-D-ribosyl)-5,6-dimethylbenzimidazole + H2O => phosphate + N1-(alpha-D-ribosyl)-5,6-dimethylbenzimidazole | cytosol | 3.1.3.- | - | -
UPP3MT3: S adenosyl L methionine uroporphyrinogen III C methyltransferase | S-Adenosyl-L-methionine + Uroporphyrinogen III <=> S-Adenosyl-L-homocysteine + H+ + Precorrin 1 | cytosol | - | RJ99_RS05735 or RJ99_RS01940 | -
P1CM: S adenosyl L methionine precorrin 1 C methyltransferase | S-Adenosyl-L-methionine + Precorrin 1 <=> S-Adenosyl-L-homocysteine + dihydrosirohydrochlorin | cytosol | - | RJ99_RS05735 or RJ99_RS01940 | -
SHCHD2: sirohydrochlorin dehydrogenase (NAD) | dihydrosirohydrochlorin + NAD+ => H+ + NADH + sirohydrochlorin | cytosol | 1.3.1.76, 2.1.1.107 | - | -
SHCHCC2: sirohydrochlorin cobaltochelatase, irreversible | Co2+ + sirohydrochlorin => cobalt-precorrin 2 + H+ | cytosol | 4.99.1.3 | RJ99_RS10205 | -
SHCHF: sirohydrochlorin ferrochelatase | Fe2+ + sirohydrochlorin => 3 H+ + Siroheme | cytosol | 2.1.1.107, 1.3.1.76, 4.99.1.4 | - | -